Organism: Neisseria elongata subsp. glycolytica ATCC 29315. Proteins placed by automatic annotation (unreviewed entries).

Other members. Genes: NELON_00345 (D4DND0)

Pathway: 4-hydroxyphenylacetate degradation (aromatic compound metabolism) in Neisseria elongata subsp. glycolytica ATCC 29315.
